Pathway: Hedgehog signaling pathway - fly - Panthera pardus (leopard)
KEGG pathway ppad04341
Organism: Panthera pardus (leopard) (Eukaryotes > Animals > Mammals > Carnivora)
Derived from the reference map by orthology, which does not show that the pathway is active here.
Class: Environmental Information Processing > Signal transduction

[Interactions and regulation (reference wiring, genes placed by orthology)]
* PTCH1 inhibits SMO.
* SMURF1/SMURF2 activates PTCH1.
* STK36 inhibits SUFU.
* GRK6/GRK4/GRK5 activates SMO by phosphorylation.
* PRKACB/PRKACA activates SMO by phosphorylation.
* CSNK1A1 group (CSNK1A1, CSNK1G2, CSNK1G1, CSNK1G3, CSNK1E) activates SMO by phosphorylation.

[Genes]
* GSK3B (109266441): glycogen synthase kinase-3 beta isoform X1 [K03083; EC 2.7.11.26]
* SKP1 (109250862): S-phase kinase-associated protein 1 [K03094]
* 109271783: S-phase kinase-associated protein 1 [K03094]
* CUL1 (109269217): cullin-1 isoform X1 [K03347]
* FBXW11 (109267495): F-box/WD repeat-containing protein 11 isoform X1 [K03362]
* BTRC (109272793): F-box/WD repeat-containing protein 1A isoform X1 [K03362]
* RBX1 (109265611): E3 ubiquitin-protein ligase RBX1 [K03868; EC 2.3.2.32]
* CUL3 (109264978): cullin-3 isoform X1 [K03869]
* PRKACB (109246175): cAMP-dependent protein kinase catalytic subunit beta isoform X1 [K04345; EC 2.7.11.11]
* PRKACA (109253991): cAMP-dependent protein kinase catalytic subunit alpha isoform X1 [K04345; EC 2.7.11.11]
* BMP4 (109268456): bone morphogenetic protein 4 isoform X1 [K04662]
* SMURF1 (109251227): E3 ubiquitin-protein ligase SMURF1 isoform X1 [K04678; EC 2.3.2.26]
* SMURF2 (109277076): E3 ubiquitin-protein ligase SMURF2 isoform X1 [K04678; EC 2.3.2.26]
* PTCH1 (109251660): protein patched homolog 1 isoform X1 [K06225]
* SMO (109268972): smoothened [K06226]
* STK36 (109265060): serine/threonine-protein kinase 36 isoform X1 [K06228; EC 2.7.11.1]
* SUFU (109272825): suppressor of fused [K06229]
* GRK6 (109267583): G protein-coupled receptor kinase 6 [K08291; EC 2.7.11.16]
* GRK4 (109269752): G protein-coupled receptor kinase 4 isoform X1 [K08291; EC 2.7.11.16]
* GRK5 (109272977): G protein-coupled receptor kinase 5 isoform X1 [K08291; EC 2.7.11.16]
* CSNK1A1 (109275937): casein kinase I isoform X1 [K08957; EC 2.7.11.1]
* CSNK1G2 (109257686): LOW QUALITY PROTEIN: casein kinase I [K08958; EC 2.7.11.1]
* CSNK1G1 (109262863): casein kinase I isoform X1 [K08958; EC 2.7.11.1]
* CSNK1G3 (109278865): casein kinase I isoform X1 [K08958; EC 2.7.11.1]
* CSNK1E (109265563): casein kinase I isoform X1 [K08960; EC 2.7.11.1]
* SPOP (109247321): speckle-type POZ protein isoform X1 [K10523]
* SPOPL (109270419): speckle-type POZ protein-like isoform X1 [K10523]
* HHAT (109254968): protein-cysteine N-palmitoyltransferase HHAT [K24678; EC 2.3.1.-]
* DISP1 (109258893): protein dispatched 1 [K24680]
